Organism: Flagellimonas chongwuensis. Proteins placed by automatic annotation (unreviewed entries).

Sub-pathway: 1-deoxy-D-xylulose 5-phosphate from D-glyceraldehyde 3-phosphate and pyruvate
Step 1 of 1: 1-deoxy-D-xylulose-5-phosphate synthase (EC 2.2.1.7). Genes: dxs (GUA46_00910, A0A850N8K8)
  D-glyceraldehyde 3-phosphate + pyruvate + H(+) = 1-deoxy-D-xylulose 5-phosphate + CO2 [RHEA:12605]

Pathway: 1-deoxy-D-xylulose 5-phosphate biosynthesis (metabolic intermediate biosynthesis) in Flagellimonas chongwuensis.
